5-phospho-alpha-D-ribose 1-diphosphate biosynthesis in Nocardia pseudobrasiliensis

Class: Metabolic intermediate biosynthesis. Proteins placed by automatic annotation (unreviewed entries).

Sub-pathway: 5-phospho-alpha-D-ribose 1-diphosphate from D-ribose 5-phosphate (route I)
Step 1 of 1: ribose-phosphate diphosphokinase (EC 2.7.6.1). Genes: prs (DFR76_104539, A0A370I7W7)
  D-ribose 5-phosphate + ATP = 5-phospho-alpha-D-ribose 1-diphosphate + AMP + H(+) [RHEA:15609]
